Protein biosynthesis > organelle machinery > mitochondrial ribosome > mitochondrial ribosome-associated proteins > regulatory protein (PPR336)
Populus trichocarpa, MapMan bin assignment (PLAZA 5.0)

Identifier: 17.7.1.3.2
Parent bin: Protein biosynthesis > organelle machinery > mitochondrial ribosome > mitochondrial ribosome-associated proteins

Genes assigned to this bin (2):
- LOC18111275 (pentatricopeptide repeat-containing protein At1g61870, mitochondrial)
- LOC7479066 (pentatricopeptide repeat-containing protein At1g61870, mitochondrial)
